A KEGG organism pathway
Organism: Planococcus daihaiensis (Prokaryotes > Bacteria > Bacilli > Planococcus)
Projected from a reference pathway through KEGG orthologs, so not all of it need apply to this organism.
Only part of this genome's gene assignments is listed here.

Reactions
Malonyl-[acp] methyl ester => 3-Ketoglutaryl-[acp] methyl ester. Malonyl-[acp] methyl ester + Malonyl-[acyl-carrier protein] <=> 3-Ketoglutaryl-[acp] methyl ester + CO2 + Acyl-carrier protein (R10115, EC 2.3.1.179). Catalysed by 3-oxoacyl-[acyl-carrier-protein] synthase II: fabF (DHX103_02760).
Glutaryl-[acp] methyl ester => 3-Ketopimeloyl-[acp] methyl ester. Glutaryl-[acp] methyl ester + Malonyl-[acyl-carrier protein] <=> 3-Ketopimeloyl-[acp] methyl ester + CO2 + Acyl-carrier protein (R10119, EC 2.3.1.179). Catalysed by 3-oxoacyl-[acyl-carrier-protein] synthase II: fabF.

Name of this pathway: Biotin metabolism - Planococcus daihaiensis
KEGG pathway pdai00780
Class: Metabolism > Metabolism of cofactors and vitamins

Biotin (vitamin H or vitamin B7) is the essential cofactor of biotin-dependent carboxylases, such as pyruvate carboxylase and acetyl-CoA carboxylase. Mammals cannot synthesize biotin, while in bacteria, fungi, and plants it is synthesized from pimelate thioester through different pathways. In E. coli and many organisms, pimelate thioester is derived from malonyl-ACP. The pathway starts with the methylation to malonyl-ACP methyl ester, followed by the fatty acid chain elongation cycle to form pimeloyl-ACP methyl ester, which is then demethylated to form pimeloyl-ACP. Pimeloyl-ACP is converted to biotin through the final four steps in the biotin bicyclic ring assembly, which are conserved among biotin-producing organisms. In B. subtilis, biotin is derived from pimeloyl-ACP formed by oxidative cleavage of long-chain acyl-ACPs. Some bacteria synthesize biotin from pimeloyl-CoA derived from pimelate. Biotin is covalently attached to biotin-dependent carboxylase by biotin protein ligase, also known as holocarboxylase synthase in mammals, to form an active holocarboxylase. After degradation of the biotinylated carboxylase into biocytin, it is further degraded by biotinidase to release free biotin, which is recycled in holocarboxylase synthesis. Biotin is catabolized by beta-oxidation of the valeric acid side chain or oxidation of sulfur in the heterocyclic ring.
